Organism: Streptomyces toyocaensis. Proteins placed by automatic annotation (unreviewed entries).

Member: 2-phospho-L-lactate transferase (EC 2.7.8.28). Genes: fbiA (BU52_29995, A0A081XIZ5)
  enolpyruvoyl-2-diphospho-5'-guanosine + 7,8-didemethyl-8-hydroxy-5-deazariboflavin = dehydro coenzyme F420-0 + GMP + H(+) [RHEA:27510]
Member: phosphoenolpyruvate guanylyltransferase (EC 2.7.7.105). Genes: fbiD (BU52_13990, A0A081XSJ9)
  phosphoenolpyruvate + GTP + H(+) = enolpyruvoyl-2-diphospho-5'-guanosine + diphosphate [RHEA:30519]
Member: coenzyme F420-0:L-glutamate ligase (EC 6.3.2.31); coenzyme F420-1:gamma-L-glutamate ligase (EC 6.3.2.34); dehydro coenzyme F420 reductase (EC 1.3.8.17). Genes: fbiB (BU52_30000, A0A081XIZ6)
  oxidized coenzyme F420-0 + GTP + L-glutamate = oxidized coenzyme F420-1 + GDP + phosphate + H(+) [RHEA:30555]
  oxidized coenzyme F420-1 + GTP + L-glutamate = oxidized coenzyme F420-2 + GDP + phosphate + H(+) [RHEA:30523]
  oxidized coenzyme F420-0 + FMN + H(+) = dehydro coenzyme F420-0 + FMNH2 [RHEA:60360]

Pathway: coenzyme F420 biosynthesis (cofactor biosynthesis) in Streptomyces toyocaensis.
